Organism: Capsella rubella
Source: PlantRegMap
Method: promoter scan with the factor's binding motif, no further support

Genes with the motif in their promoter (443):
Carubv10000011m.g, Carubv10000221m.g, Carubv10000236m.g, Carubv10000246m.g, Carubv10000277m.g, Carubv10000287m.g, Carubv10000362m.g, Carubv10000405m.g, Carubv10000556m.g, Carubv10000631m.g, Carubv10000649m.g, Carubv10000751m.g, Carubv10000881m.g, Carubv10000934m.g, Carubv10000959m.g, Carubv10000987m.g, Carubv10001045m.g, Carubv10001146m.g, Carubv10001171m.g, Carubv10001278m.g, Carubv10001283m.g, Carubv10001357m.g, Carubv10001361m.g, Carubv10001504m.g, Carubv10001552m.g,
Carubv10001614m.g, Carubv10001653m.g, Carubv10001680m.g, Carubv10001740m.g, Carubv10001755m.g, Carubv10001802m.g, Carubv10001929m.g, Carubv10002094m.g, Carubv10002272m.g, Carubv10002282m.g, Carubv10002372m.g, Carubv10002381m.g, Carubv10002392m.g, Carubv10002605m.g, Carubv10002647m.g, Carubv10002648m.g, Carubv10002738m.g, Carubv10002774m.g, Carubv10002776m.g, Carubv10002809m.g, Carubv10002813m.g, Carubv10002896m.g, Carubv10002918m.g, Carubv10002976m.g, Carubv10003041m.g,
Carubv10003045m.g, Carubv10003091m.g, Carubv10003127m.g, Carubv10003159m.g, Carubv10003226m.g, Carubv10003269m.g, Carubv10003577m.g, Carubv10003712m.g, Carubv10003758m.g, Carubv10003875m.g, Carubv10003928m.g, Carubv10003963m.g, Carubv10004019m.g, Carubv10004104m.g, Carubv10004176m.g, Carubv10004319m.g, Carubv10004382m.g, Carubv10004434m.g, Carubv10004681m.g, Carubv10004706m.g, Carubv10004837m.g, Carubv10004856m.g, Carubv10004931m.g, Carubv10004938m.g, Carubv10005062m.g,
Carubv10005185m.g, Carubv10005278m.g, Carubv10005331m.g, Carubv10005338m.g, Carubv10005421m.g, Carubv10005424m.g, Carubv10005478m.g, Carubv10005519m.g, Carubv10005533m.g, Carubv10005546m.g, Carubv10005548m.g, Carubv10005611m.g, Carubv10005616m.g, Carubv10005624m.g, Carubv10005741m.g, Carubv10005817m.g, Carubv10005830m.g, Carubv10005873m.g, Carubv10005913m.g, Carubv10005952m.g, Carubv10006012m.g, Carubv10006022m.g, Carubv10006157m.g, Carubv10006180m.g, Carubv10006195m.g,
Carubv10006279m.g, Carubv10006417m.g, Carubv10006454m.g, Carubv10006455m.g, Carubv10006472m.g, Carubv10006487m.g, Carubv10006496m.g, Carubv10006542m.g, Carubv10006576m.g, Carubv10006609m.g, Carubv10006649m.g, Carubv10006701m.g, Carubv10006803m.g, Carubv10006942m.g, Carubv10006965m.g, Carubv10006997m.g, Carubv10007001m.g, Carubv10007078m.g, Carubv10007149m.g, Carubv10007241m.g, Carubv10007265m.g, Carubv10007315m.g, Carubv10007334m.g, Carubv10007395m.g, Carubv10007613m.g,
Carubv10007653m.g, Carubv10007830m.g, Carubv10008036m.g, Carubv10008147m.g, Carubv10008160m.g, Carubv10008178m.g, Carubv10008237m.g, Carubv10008345m.g, Carubv10008378m.g, Carubv10008455m.g, Carubv10008589m.g, Carubv10008594m.g, Carubv10008605m.g, Carubv10008663m.g, Carubv10008686m.g, Carubv10008694m.g, Carubv10008752m.g, Carubv10008762m.g, Carubv10008864m.g, Carubv10009225m.g, Carubv10009310m.g, Carubv10009507m.g, Carubv10009573m.g, Carubv10009657m.g, Carubv10009864m.g,
Carubv10009873m.g, Carubv10009878m.g, Carubv10010298m.g, Carubv10010305m.g, Carubv10010358m.g, Carubv10010364m.g, Carubv10010379m.g, Carubv10010415m.g, Carubv10010546m.g, Carubv10010716m.g, Carubv10010793m.g, Carubv10010895m.g, Carubv10010945m.g, Carubv10011128m.g, Carubv10011177m.g, Carubv10011191m.g, Carubv10011426m.g, Carubv10011464m.g, Carubv10011473m.g, Carubv10011735m.g, Carubv10011775m.g, Carubv10011781m.g, Carubv10011901m.g, Carubv10011912m.g, Carubv10011963m.g,
Carubv10011993m.g, Carubv10012312m.g, Carubv10012351m.g, Carubv10012412m.g, Carubv10012528m.g, Carubv10012538m.g, Carubv10012651m.g, Carubv10012696m.g, Carubv10012784m.g, Carubv10012821m.g, Carubv10012850m.g, Carubv10012902m.g, Carubv10012956m.g, Carubv10013020m.g, Carubv10013096m.g, Carubv10013102m.g, Carubv10013229m.g, Carubv10013352m.g, Carubv10013391m.g, Carubv10013475m.g, Carubv10013487m.g, Carubv10013499m.g, Carubv10013541m.g, Carubv10013625m.g, Carubv10013635m.g,
Carubv10013662m.g, Carubv10013669m.g, Carubv10013761m.g, Carubv10013792m.g, Carubv10013864m.g, Carubv10014108m.g, Carubv10014130m.g, Carubv10014166m.g, Carubv10014167m.g, Carubv10014177m.g, Carubv10014183m.g, Carubv10014258m.g, Carubv10014274m.g, Carubv10014484m.g, Carubv10014513m.g, Carubv10014529m.g, Carubv10014540m.g, Carubv10014577m.g, Carubv10014619m.g, Carubv10014675m.g, Carubv10014752m.g, Carubv10014773m.g, Carubv10014774m.g, Carubv10014785m.g, Carubv10014869m.g,
Carubv10014915m.g, Carubv10014932m.g, Carubv10014992m.g, Carubv10015011m.g, Carubv10015051m.g, Carubv10015119m.g, Carubv10015148m.g, Carubv10015239m.g, Carubv10015425m.g, Carubv10015452m.g, Carubv10015512m.g, Carubv10015806m.g, Carubv10015955m.g, Carubv10015960m.g, Carubv10016007m.g, Carubv10016043m.g, Carubv10016097m.g, Carubv10016204m.g, Carubv10016359m.g, Carubv10016511m.g, Carubv10016701m.g, Carubv10016815m.g, Carubv10016879m.g, Carubv10016886m.g, Carubv10016952m.g,
Carubv10017083m.g, Carubv10017176m.g, Carubv10017190m.g, Carubv10017236m.g, Carubv10017244m.g, Carubv10017328m.g, Carubv10017408m.g, Carubv10017425m.g, Carubv10017453m.g, Carubv10017472m.g, Carubv10017513m.g, Carubv10017631m.g, Carubv10017662m.g, Carubv10017664m.g, Carubv10017806m.g, Carubv10017919m.g, Carubv10018025m.g, Carubv10018030m.g, Carubv10018031m.g, Carubv10018034m.g, Carubv10018064m.g, Carubv10018131m.g, Carubv10018192m.g, Carubv10018456m.g, Carubv10018522m.g,
Carubv10018659m.g, Carubv10018669m.g, Carubv10018766m.g, Carubv10018774m.g, Carubv10018777m.g, Carubv10018830m.g, Carubv10019041m.g, Carubv10019057m.g, Carubv10019139m.g, Carubv10019187m.g, Carubv10019228m.g, Carubv10019308m.g, Carubv10019461m.g, Carubv10019583m.g, Carubv10019759m.g, Carubv10019864m.g, Carubv10019906m.g, Carubv10019912m.g, Carubv10019916m.g, Carubv10020083m.g, Carubv10020142m.g, Carubv10020161m.g, Carubv10020166m.g, Carubv10020182m.g, Carubv10020209m.g,
Carubv10020240m.g, Carubv10020280m.g, Carubv10020297m.g, Carubv10020445m.g, Carubv10020498m.g, Carubv10020526m.g, Carubv10020650m.g, Carubv10020666m.g, Carubv10020825m.g, Carubv10020893m.g, Carubv10020894m.g, Carubv10020913m.g, Carubv10021003m.g, Carubv10021029m.g, Carubv10021088m.g, Carubv10021122m.g, Carubv10021226m.g, Carubv10021333m.g, Carubv10021417m.g, Carubv10021699m.g, Carubv10021703m.g, Carubv10021764m.g, Carubv10021813m.g, Carubv10021888m.g, Carubv10021918m.g,
Carubv10021938m.g, Carubv10022036m.g, Carubv10022096m.g, Carubv10022327m.g, Carubv10022336m.g, Carubv10022382m.g, Carubv10022493m.g, Carubv10022500m.g, Carubv10022506m.g, Carubv10022515m.g, Carubv10022594m.g, Carubv10022630m.g, Carubv10022715m.g, Carubv10022768m.g, Carubv10022819m.g, Carubv10022825m.g, Carubv10022873m.g, Carubv10022928m.g, Carubv10023040m.g, Carubv10023086m.g, Carubv10023102m.g, Carubv10023123m.g, Carubv10023135m.g, Carubv10023173m.g, Carubv10023506m.g,
Carubv10023591m.g, Carubv10023610m.g, Carubv10023674m.g, Carubv10023742m.g, Carubv10023748m.g, Carubv10023786m.g, Carubv10023798m.g, Carubv10024104m.g, Carubv10024133m.g, Carubv10024145m.g, Carubv10024147m.g, Carubv10024167m.g, Carubv10024173m.g, Carubv10024261m.g, Carubv10024274m.g, Carubv10024398m.g, Carubv10024450m.g, Carubv10024477m.g, Carubv10024548m.g, Carubv10024785m.g, Carubv10024834m.g, Carubv10024922m.g, Carubv10024932m.g, Carubv10024952m.g, Carubv10024958m.g,
Carubv10025058m.g, Carubv10025161m.g, Carubv10025265m.g, Carubv10025310m.g, Carubv10025327m.g, Carubv10025418m.g, Carubv10025434m.g, Carubv10025502m.g, Carubv10025509m.g, Carubv10025541m.g, Carubv10025551m.g, Carubv10025616m.g, Carubv10025662m.g, Carubv10025702m.g, Carubv10025760m.g, Carubv10025763m.g, Carubv10025798m.g, Carubv10025808m.g, Carubv10025837m.g, Carubv10025847m.g, Carubv10025969m.g, Carubv10025986m.g, Carubv10026124m.g, Carubv10026252m.g, Carubv10026271m.g,
Carubv10026329m.g, Carubv10026334m.g, Carubv10026403m.g, Carubv10026413m.g, Carubv10026484m.g, Carubv10026485m.g, Carubv10026562m.g, Carubv10026711m.g, Carubv10026723m.g, Carubv10026739m.g, Carubv10026817m.g, Carubv10026824m.g, Carubv10026879m.g, Carubv10026976m.g, Carubv10027011m.g, Carubv10027110m.g, Carubv10027116m.g, Carubv10027137m.g, Carubv10027175m.g, Carubv10027192m.g, Carubv10027260m.g, Carubv10027346m.g, Carubv10027363m.g, Carubv10027434m.g, Carubv10027489m.g,
Carubv10027492m.g, Carubv10027499m.g, Carubv10027560m.g, Carubv10027664m.g, Carubv10027694m.g, Carubv10027885m.g, Carubv10027913m.g, Carubv10027996m.g, Carubv10028112m.g, Carubv10028185m.g, Carubv10028197m.g, Carubv10028343m.g, Carubv10028471m.g, Carubv10028475m.g, Carubv10028528m.g, Carubv10028597m.g, Carubv10028638m.g, Carubv10028702m.g

Regulon: Carubv10001450m.g targets
